# Propanoate metabolism - Luteimonas sp. JM171
KEGG pathway luj00640
Organism: Luteimonas sp. JM171 (Prokaryotes > Bacteria > other Gammaproteobacteria > Luteimonas)
Projected from a reference pathway through KEGG orthologs, so not all of it need apply to this organism.
Only part of this genome's gene assignments is listed here.
Class: Metabolism > Carbohydrate metabolism

[Reactions]
Oxaloacetate + Propanoyl-CoA <=> 2-Methylcitrate. 2-Methylcitrate + CoA <=> Propanoyl-CoA + Oxaloacetate + H2O (R00931, EC 2.3.3.5). Catalysed by 2-methylcitrate synthase: BGP89_00635.
Thiamin diphosphate + 2-Oxobutanoate => 2-(alpha-Hydroxypropyl)thiamine diphosphate. 2-Oxobutanoate + Thiamin diphosphate <=> 2-(alpha-Hydroxypropyl)thiamine diphosphate + CO2 (R10996, EC 1.2.4.4). Catalysed by 2-oxoisovalerate dehydrogenase E1 component subunit alpha: BGP89_06735; 2-oxoisovalerate dehydrogenase E1 component subunit beta: BGP89_06730.
2-(alpha-Hydroxypropyl)thiamine diphosphate + Enzyme N6-(lipoyl)lysine <=> Enzyme N6-(S-propyldihydrolipoyl)lysine + Thiamin diphosphate (R10997, EC 1.2.4.4). Catalysed by 2-oxoisovalerate dehydrogenase E1 component subunit alpha: BGP89_06735; 2-oxoisovalerate dehydrogenase E1 component subunit beta: BGP89_06730.
Acetyl-CoA => Malonyl-CoA. ATP + Acetyl-CoA + HCO3- <=> ADP + Orthophosphate + Malonyl-CoA (R00742, EC 6.4.1.2). Catalysed by acetyl-CoA carboxylase carboxyl transferase subunit beta: BGP89_11110.
Succinate <=> Succinyl-CoA. ATP + Succinate + CoA <=> ADP + Orthophosphate + Succinyl-CoA (R00405, EC 6.2.1.5). Catalysed by succinyl-CoA synthetase beta subunit: BGP89_02110.

[Modules complete in this genome]
Methylcitrate cycle (M00982)
